Novobiocin biosynthesis - Pseudomonas iranensis
KEGG pathway pie00401
Organism: Pseudomonas iranensis (Prokaryotes > Bacteria > other Gammaproteobacteria > Pseudomonas)
The steps and any description are KEGG's general ones. This genome's genes are matched to them by orthology.
Only part of this genome's gene assignments is listed here.
Class: Metabolism > Biosynthesis of other secondary metabolites

Reactions
- L-Tyrosine <=> 3-(4-Hydroxyphenyl)pyruvate. L-Tyrosine + 2-Oxoglutarate <=> 3-(4-Hydroxyphenyl)pyruvate + L-Glutamate (R00734, EC 2.6.1.1, 2.6.1.57, 2.6.1.9). Catalysed by aspartate aminotransferase: HU724_008165; histidinol-phosphate aminotransferase: hisC (HU724_005265), hisC (HU724_020385); aromatic-amino-acid transaminase: HU724_010130.
- Prephenate => 3-(4-Hydroxyphenyl)pyruvate. Prephenate + NAD+ <=> 3-(4-Hydroxyphenyl)pyruvate + CO2 + NADH + H+ (R01728, EC 1.3.1.12). Catalysed by cyclohexadieny/prephenate dehydrogenase / 3-phosphoshikimate 1-carboxyvinyltransferase: HU724_020380.
